Glutathione metabolism in Diaminobutyricimonas aerilata

Class: Sulfur metabolism. Proteins placed by automatic annotation (unreviewed entries).

Member: glutathione gamma-glutamate hydrolase (EC 3.4.19.13); gamma-glutamyltransferase (EC 2.3.2.2). Genes: CLV46_0547 (A0A2M9CGG8)
  glutathione + H2O = L-cysteinylglycine + L-glutamate [RHEA:28807]
  an S-substituted glutathione + H2O = an S-substituted L-cysteinylglycine + L-glutamate [RHEA:59468]
  an N-terminal (5-L-glutamyl)-[peptide] + an alpha-amino acid = 5-L-glutamyl amino acid + an N-terminal L-alpha-aminoacyl-[peptide] [RHEA:23904]
